Organism: Thauera chlorobenzoica. Proteins placed by automatic annotation (unreviewed entries).

Sub-pathway: phenylpyruvate from prephenate
Step 1 of 1: prephenate dehydratase (EC 4.2.1.51); chorismate mutase (EC 5.4.99.5). Genes: Tchl_2049 (A0A1H5SAZ4)
  prephenate + H(+) = 3-phenylpyruvate + CO2 + H2O [RHEA:21648]
  chorismate = prephenate [RHEA:13897]

Pathway: L-phenylalanine biosynthesis (amino-acid biosynthesis) in Thauera chlorobenzoica.
